D-Amino acid metabolism - Aurantimicrobium sp. MWH-Uga1
KEGG pathway auw00470
Organism: Aurantimicrobium sp. MWH-Uga1 (Prokaryotes > Bacteria > Actinomycetota > Aurantimicrobium)
Genes are placed on KEGG's reference pathway by orthology. The organism may not use every step.
Class: Metabolism > Metabolism of other amino acids

[Reactions]
  L-Alanine <=> D-Alanine (R00401, EC 5.1.1.1). Catalysed by alanine racemase: alr (AURUGA1_00201).
  D-Alanine => D-Alanyl-D-alanine. ATP + 2 D-Alanine <=> ADP + Orthophosphate + D-Alanyl-D-alanine (R01150, EC 6.3.2.4). Catalysed by D-alanine-D-alanine ligase: ddl (AURUGA1_01078), ddlB (AURUGA1_01609).
  L-Aspartate <=> D-Aspartate (R00491, EC 5.1.1.13). Catalysed by aspartate racemase: AURUGA1_00660.
  D-Glutamine => D-Glutamate. D-Glutamine + H2O <=> D-Glutamate + Ammonia (R01579, EC 3.5.1.2). Catalysed by phosphoribosylformylglycinamidine synthase subunit PurQ / glutaminase: purQ (AURUGA1_01496).
  D-Glutamate => UDP-N-acetylmuramoyl-L-alanyl-D-glutamate. ATP + UDP-N-acetylmuramoyl-L-alanine + D-Glutamate <=> ADP + Orthophosphate + UDP-N-acetylmuramoyl-L-alanyl-D-glutamate (R02783, EC 6.3.2.9). Catalysed by UDP-N-acetylmuramoylalanine--D-glutamate ligase: murD (AURUGA1_01005).
  L-Glutamate <=> D-Glutamate (R00260, EC 5.1.1.3). Catalysed by glutamate racemase: murI (AURUGA1_00521).
  LL-2,6-Diaminoheptanedioate <=> meso-2,6-Diaminoheptanedioate (R02735, EC 5.1.1.7). Catalysed by diaminopimelate epimerase: dapF (AURUGA1_01027).
  meso-2,6-Diaminoheptanedioate => L-Lysine. meso-2,6-Diaminoheptanedioate <=> L-Lysine + CO2 (R00451, EC 4.1.1.20). Catalysed by diaminopimelate decarboxylase: lysA (AURUGA1_01212).
